LOC104237862 targets (part 2 of 2)
Nicotiana sylvestris, PlantRegMap

Genes with the motif in their promoter, continued:
LOC104229226, LOC104229296, LOC104229299, LOC104229316, LOC104229319, LOC104229321, LOC104229334, LOC104229437, LOC104229472, LOC104229500, LOC104229509, LOC104229524, LOC104229536, LOC104229552, LOC104229637, LOC104229665, LOC104229682, LOC104229700, LOC104229734, LOC104229750, LOC104229794, LOC104229803, LOC104229818, LOC104229900, LOC104229937,
LOC104229967, LOC104229970, LOC104229990, LOC104230039, LOC104230040, LOC104230090, LOC104230105, LOC104230121, LOC104230141, LOC104230145, LOC104230159, LOC104230185, LOC104230246, LOC104230255, LOC104230296, LOC104230383, LOC104230410, LOC104230450, LOC104230454, LOC104230463, LOC104230477, LOC104230490, LOC104230518, LOC104230542, LOC104230557,
LOC104230614, LOC104230616, LOC104230657, LOC104230658, LOC104230670, LOC104230672, LOC104230691, LOC104230706, LOC104230707, LOC104230723, LOC104230758, LOC104230761, LOC104230763, LOC104230765, LOC104230780, LOC104230791, LOC104230797, LOC104230799, LOC104230814, LOC104230829, LOC104230841, LOC104230917, LOC104230929, LOC104230964, LOC104231062,
LOC104231079, LOC104231149, LOC104231186, LOC104231196, LOC104231241, LOC104231244, LOC104231263, LOC104231278, LOC104231300, LOC104231371, LOC104231389, LOC104231393, LOC104231411, LOC104231422, LOC104231426, LOC104231431, LOC104231440, LOC104231442, LOC104231501, LOC104231511, LOC104231533, LOC104231550, LOC104231560, LOC104231575, LOC104231630,
LOC104231681, LOC104231750, LOC104231760, LOC104231779, LOC104231781, LOC104231784, LOC104231791, LOC104231805, LOC104231886, LOC104231890, LOC104231908, LOC104231924, LOC104231925, LOC104231928, LOC104231958, LOC104231962, LOC104231969, LOC104231992, LOC104232002, LOC104232012, LOC104232013, LOC104232021, LOC104232037, LOC104232096, LOC104232136,
LOC104232165, LOC104232179, LOC104232197, LOC104232215, LOC104232225, LOC104232249, LOC104232269, LOC104232363, LOC104232392, LOC104232484, LOC104232488, LOC104232524, LOC104232526, LOC104232566, LOC104232605, LOC104232632, LOC104232651, LOC104232652, LOC104232667, LOC104232686, LOC104232723, LOC104232771, LOC104232772, LOC104232785, LOC104232798,
LOC104232803, LOC104232837, LOC104232846, LOC104232867, LOC104232893, LOC104232911, LOC104233080, LOC104233082, LOC104233105, LOC104233109, LOC104233116, LOC104233131, LOC104233134, LOC104233135, LOC104233165, LOC104233177, LOC104233193, LOC104233200, LOC104233225, LOC104233235, LOC104233243, LOC104233268, LOC104233303, LOC104233314, LOC104233316,
LOC104233355, LOC104233360, LOC104233373, LOC104233374, LOC104233379, LOC104233400, LOC104233430, LOC104233446, LOC104233451, LOC104233459, LOC104233521, LOC104233602, LOC104233614, LOC104233633, LOC104233643, LOC104233675, LOC104233752, LOC104233756, LOC104233762, LOC104233770, LOC104233784, LOC104233811, LOC104233814, LOC104233885, LOC104233894,
LOC104233900, LOC104233936, LOC104233944, LOC104233962, LOC104233975, LOC104233984, LOC104233989, LOC104233990, LOC104234003, LOC104234023, LOC104234038, LOC104234041, LOC104234079, LOC104234084, LOC104234093, LOC104234117, LOC104234128, LOC104234142, LOC104234190, LOC104234200, LOC104234206, LOC104234256, LOC104234301, LOC104234308, LOC104234339,
LOC104234355, LOC104234361, LOC104234362, LOC104234363, LOC104234395, LOC104234418, LOC104234435, LOC104234461, LOC104234487, LOC104234493, LOC104234529, LOC104234547, LOC104234557, LOC104234563, LOC104234570, LOC104234579, LOC104234598, LOC104234613, LOC104234621, LOC104234622, LOC104234625, LOC104234628, LOC104234658, LOC104234671, LOC104234676,
LOC104234689, LOC104234700, LOC104234703, LOC104234710, LOC104234715, LOC104234772, LOC104234783, LOC104234797, LOC104234808, LOC104234826, LOC104234832, LOC104234865, LOC104234891, LOC104234915, LOC104234957, LOC104234961, LOC104234982, LOC104234986, LOC104234991, LOC104235001, LOC104235006, LOC104235015, LOC104235018, LOC104235069, LOC104235070,
LOC104235106, LOC104235116, LOC104235117, LOC104235137, LOC104235154, LOC104235155, LOC104235163, LOC104235170, LOC104235192, LOC104235194, LOC104235250, LOC104235290, LOC104235296, LOC104235310, LOC104235346, LOC104235352, LOC104235360, LOC104235369, LOC104235373, LOC104235376, LOC104235377, LOC104235396, LOC104235456, LOC104235473, LOC104235507,
LOC104235533, LOC104235573, LOC104235623, LOC104235642, LOC104235681, LOC104235686, LOC104235691, LOC104235705, LOC104235722, LOC104235727, LOC104235803, LOC104235829, LOC104235844, LOC104235877, LOC104235899, LOC104235908, LOC104235913, LOC104235983, LOC104235986, LOC104236008, LOC104236011, LOC104236019, LOC104236033, LOC104236104, LOC104236144,
LOC104236182, LOC104236185, LOC104236284, LOC104236293, LOC104236297, LOC104236306, LOC104236309, LOC104236316, LOC104236330, LOC104236370, LOC104236378, LOC104236433, LOC104236462, LOC104236468, LOC104236534, LOC104236535, LOC104236542, LOC104236545, LOC104236581, LOC104236628, LOC104236664, LOC104236668, LOC104236707, LOC104236715, LOC104236734,
LOC104236792, LOC104236824, LOC104236858, LOC104236868, LOC104236871, LOC104236925, LOC104236927, LOC104236932, LOC104236964, LOC104236970, LOC104236974, LOC104236986, LOC104237023, LOC104237052, LOC104237055, LOC104237104, LOC104237123, LOC104237147, LOC104237159, LOC104237164, LOC104237169, LOC104237186, LOC104237217, LOC104237225, LOC104237232,
LOC104237236, LOC104237247, LOC104237250, LOC104237257, LOC104237289, LOC104237341, LOC104237348, LOC104237374, LOC104237379, LOC104237381, LOC104237393, LOC104237395, LOC104237432, LOC104237463, LOC104237493, LOC104237500, LOC104237534, LOC104237570, LOC104237621, LOC104237635, LOC104237665, LOC104237680, LOC104237683, LOC104237706, LOC104237745,
LOC104237777, LOC104237800, LOC104237864, LOC104237869, LOC104237872, LOC104237881, LOC104237900, LOC104237907, LOC104237930, LOC104237936, LOC104237945, LOC104237962, LOC104238004, LOC104238057, LOC104238072, LOC104238074, LOC104238104, LOC104238132, LOC104238141, LOC104238185, LOC104238217, LOC104238232, LOC104238233, LOC104238317, LOC104238323,
LOC104238326, LOC104238328, LOC104238341, LOC104238383, LOC104238394, LOC104238422, LOC104238423, LOC104238492, LOC104238519, LOC104238563, LOC104238575, LOC104238593, LOC104238623, LOC104238660, LOC104238677, LOC104238678, LOC104238691, LOC104238725, LOC104238733, LOC104238761, LOC104238766, LOC104238769, LOC104238803, LOC104238826, LOC104238846,
LOC104238852, LOC104238868, LOC104238871, LOC104238880, LOC104238919, LOC104238930, LOC104238973, LOC104238979, LOC104239006, LOC104239016, LOC104239037, LOC104239049, LOC104239067, LOC104239073, LOC104239100, LOC104239157, LOC104239159, LOC104239166, LOC104239210, LOC104239221, LOC104239246, LOC104239264, LOC104239283, LOC104239299, LOC104239340,
LOC104239368, LOC104239392, LOC104239405, LOC104239453, LOC104239483, LOC104239491, LOC104239507, LOC104239510, LOC104239520, LOC104239528, LOC104239540, LOC104239574, LOC104239590, LOC104239660, LOC104239663, LOC104239668, LOC104239687, LOC104239696, LOC104239698, LOC104239704, LOC104239707, LOC104239745, LOC104239777, LOC104239793, LOC104239799,
LOC104239823, LOC104239921, LOC104240002, LOC104240074, LOC104240124, LOC104240137, LOC104240143, LOC104240152, LOC104240185, LOC104240191, LOC104240200, LOC104240202, LOC104240207, LOC104240212, LOC104240216, LOC104240218, LOC104240228, LOC104240230, LOC104240290, LOC104240297, LOC104240333, LOC104240358, LOC104240432, LOC104240476, LOC104240510,
LOC104240539, LOC104240541, LOC104240555, LOC104240652, LOC104240688, LOC104240690, LOC104240704, LOC104240716, LOC104240719, LOC104240729, LOC104240757, LOC104240762, LOC104240784, LOC104240797, LOC104240833, LOC104240834, LOC104240856, LOC104240859, LOC104240874, LOC104240892, LOC104240900, LOC104240924, LOC104240945, LOC104240974, LOC104241005,
LOC104241008, LOC104241012, LOC104241050, LOC104241064, LOC104241104, LOC104241114, LOC104241127, LOC104241140, LOC104241141, LOC104241179, LOC104241192, LOC104241245, LOC104241249, LOC104241252, LOC104241261, LOC104241263, LOC104241289, LOC104241332, LOC104241336, LOC104241393, LOC104241400, LOC104241404, LOC104241449, LOC104241468, LOC104241502,
LOC104241512, LOC104241540, LOC104241623, LOC104241639, LOC104241650, LOC104241652, LOC104241667, LOC104241679, LOC104241710, LOC104241711, LOC104241716, LOC104241727, LOC104241773, LOC104241780, LOC104241793, LOC104241810, LOC104241825, LOC104241842, LOC104241845, LOC104241846, LOC104241851, LOC104241932, LOC104241995, LOC104242030, LOC104242044,
LOC104242075, LOC104242080, LOC104242099, LOC104242121, LOC104242138, LOC104242158, LOC104242159, LOC104242162, LOC104242168, LOC104242182, LOC104242213, LOC104242219, LOC104242250, LOC104242258, LOC104242259, LOC104242273, LOC104242276, LOC104242303, LOC104242311, LOC104242318, LOC104242336, LOC104242437, LOC104242472, LOC104242477, LOC104242482,
LOC104242514, LOC104242545, LOC104242633, LOC104242819, LOC104242833, LOC104242836, LOC104242863, LOC104242932, LOC104242961, LOC104242968, LOC104242974, LOC104243005, LOC104243052, LOC104243065, LOC104243092, LOC104243148, LOC104243216, LOC104243220, LOC104243237, LOC104243255, LOC104243262, LOC104243278, LOC104243281, LOC104243321, LOC104243325,
LOC104243326, LOC104243329, LOC104243347, LOC104243366, LOC104243396, LOC104243401, LOC104243406, LOC104243434, LOC104243511, LOC104243549, LOC104243555, LOC104243593, LOC104243599, LOC104243601, LOC104243619, LOC104243622, LOC104243634, LOC104243635, LOC104243637, LOC104243639, LOC104243700, LOC104243712, LOC104243730, LOC104243734, LOC104243749,
LOC104243778, LOC104243780, LOC104243786, LOC104243793, LOC104243794, LOC104243847, LOC104243857, LOC104243867, LOC104243907, LOC104244024, LOC104244067, LOC104244081, LOC104244087, LOC104244102, LOC104244119, LOC104244121, LOC104244155, LOC104244171, LOC104244187, LOC104244236, LOC104244241, LOC104244305, LOC104244308, LOC104244309, LOC104244316,
LOC104244328, LOC104244338, LOC104244401, LOC104244410, LOC104244416, LOC104244423, LOC104244437, LOC104244446, LOC104244466, LOC104244524, LOC104244531, LOC104244547, LOC104244549, LOC104244606, LOC104244621, LOC104244645, LOC104244666, LOC104244687, LOC104244740, LOC104244751, LOC104244755, LOC104244763, LOC104244791, LOC104244799, LOC104244813,
LOC104244821, LOC104244833, LOC104244838, LOC104244854, LOC104244900, LOC104244947, LOC104244972, LOC104245000, LOC104245014, LOC104245015, LOC104245023, LOC104245027, LOC104245068, LOC104245086, LOC104245124, LOC104245128, LOC104245148, LOC104245162, LOC104245204, LOC104245215, LOC104245241, LOC104245300, LOC104245345, LOC104245422, LOC104245425,
LOC104245432, LOC104245435, LOC104245440, LOC104245453, LOC104245458, LOC104245464, LOC104245470, LOC104245478, LOC104245496, LOC104245610, LOC104245626, LOC104245682, LOC104245692, LOC104245700, LOC104245727, LOC104245732, LOC104245747, LOC104245750, LOC104245781, LOC104245813, LOC104245817, LOC104245832, LOC104245860, LOC104245874, LOC104245881,
LOC104245883, LOC104245907, LOC104245920, LOC104245921, LOC104245962, LOC104245965, LOC104245975, LOC104245983, LOC104246025, LOC104246069, LOC104246086, LOC104246092, LOC104246113, LOC104246169, LOC104246183, LOC104246272, LOC104246341, LOC104246359, LOC104246373, LOC104246386, LOC104246389, LOC104246447, LOC104246463, LOC104246492, LOC104246497,
LOC104246512, LOC104246530, LOC104246537, LOC104246562, LOC104246583, LOC104246635, LOC104246636, LOC104246685, LOC104246689, LOC104246734, LOC104246754, LOC104246760, LOC104246832, LOC104246843, LOC104246929, LOC104246940, LOC104246951, LOC104246992, LOC104247027, LOC104247052, LOC104247092, LOC104247109, LOC104247129, LOC104247158, LOC104247199,
LOC104247214, LOC104247232, LOC104247247, LOC104247275, LOC104247281, LOC104247306, LOC104247355, LOC104247361, LOC104247430, LOC104247490, LOC104247497, LOC104247501, LOC104247539, LOC104247553, LOC104247562, LOC104247578, LOC104247604, LOC104247609, LOC104247634, LOC104247657, LOC104247668, LOC104247731, LOC104247732, LOC104247742, LOC104247751,
LOC104247777, LOC104247785, LOC104247792, LOC104247824, LOC104247883, LOC104247903, LOC104247925, LOC104247978, LOC104247983, LOC104248056, LOC104248070, LOC104248099, LOC104248109, LOC104248122, LOC104248131, LOC104248152, LOC104248157, LOC104248176, LOC104248184, LOC104248200, LOC104248221, LOC104248238, LOC104248269, LOC104248270, LOC104248274,
LOC104248294, LOC104248346, LOC104248360, LOC104248372, LOC104248377, LOC104248401, LOC104248428, LOC104248431, LOC104248470, LOC104248483, LOC104248500, LOC104248522, LOC104248560, LOC104248581, LOC104248582, LOC104248592, LOC104248632, LOC104248641, LOC104248698, LOC104248711, LOC104248801, LOC104248820, LOC104248862, LOC104248921, LOC104248924,
LOC104248936, LOC104248937, LOC104248959, LOC104248977, LOC104249012, LOC104249013, LOC104249041, LOC104249053, LOC104249061, LOC104249094, LOC104249110, LOC104249122, LOC104249152, LOC104249166, LOC104249168, LOC104249188, LOC104249201, LOC104249239, LOC104249244, LOC104249261, LOC104249380, LOC104249385, LOC104249454, LOC104249480, LOC104249492,
LOC104249493, LOC104249523, LOC104249533, LOC104249575, LOC104249588, LOC104249591, LOC104249592, LOC104249599, LOC104249611, LOC104249645, LOC104249700, LOC104249729, LOC104249769, LOC104249779, LOC104249781, LOC104249821, LOC104249862, LOC104249927, LOC104249947, LOC104249985, LOC104249986, LOC104249997, LOC104250032, LOC104250037, LOC104250040,
LOC104250061, LOC104250069, LOC104250091, LOC104250109, LOC104250147, LOC104250166, LOC104250178, LOC104250185, TRNAA-UGC, TRNAC-GCA, TRNAD-GUC, TRNAE-CUC, TRNAE-UUC, TRNAF-GAA, TRNAG-GCC, TRNAH-GUG, TRNAI-AAU, TRNAI-UAU, TRNAK-CUU, TRNAK-UUU, TRNAL-CAA, TRNAL-UAG, TRNAR-CCU, TRNAS-GCU, trnD,
trnE, trnY
